3-deoxy-D-manno-octulosonate biosynthesis in Sulfurimicrobium lacus

Class: Carbohydrate biosynthesis. Proteins placed by automatic annotation (unreviewed entries).

Sub-pathway: 3-deoxy-D-manno-octulosonate from D-ribulose 5-phosphate
Step 2 of 3: 3-deoxy-8-phosphooctulonate synthase (EC 2.5.1.55). Genes: kdsA1 (SKTS_16210, A0A6F8VD96)
  D-arabinose 5-phosphate + phosphoenolpyruvate + H2O = 3-deoxy-alpha-D-manno-2-octulosonate-8-phosphate + phosphate [RHEA:14053]
